Glycolysis in Paxillus involutus

Class: Carbohydrate degradation. Proteins placed by automatic annotation (unreviewed entries).

Sub-pathway: D-glyceraldehyde 3-phosphate and glycerone phosphate from D-glucose
Step 2 of 4: glucose-6-phosphate isomerase (EC 5.3.1.9). Genes: GpiA (A8HJW2), gpiA (Q5V8D8)
  alpha-D-glucose 6-phosphate = beta-D-fructose 6-phosphate [RHEA:11816]

Not placed at a step:
Other members. Genes: hxkA (Q4G2I3)
